# Inositol phosphate metabolism - Limihaloglobus sulfuriphilus
KEGG pathway pbas00562
Organism: Limihaloglobus sulfuriphilus (Prokaryotes > Bacteria > Planctomycetota > Limihaloglobus)
Derived from the reference map by orthology, which does not show that the pathway is active here.
Only part of this genome's gene assignments is listed here.
Class: Metabolism > Carbohydrate metabolism

Reactions:
  1D-myo-Inositol 3-phosphate => myo-Inositol. 1D-myo-Inositol 3-phosphate + H2O <=> myo-Inositol + Orthophosphate (R01187, EC 3.1.3.25). Catalysed by myo-inositol-1(or 4)-monophosphatase: suhB_1 (SMSP2_00731), suhB_2 (SMSP2_02566).
  Inositol 1-phosphate => myo-Inositol. Inositol 1-phosphate + H2O <=> myo-Inositol + Orthophosphate (R01185, EC 3.1.3.25). Catalysed by myo-inositol-1(or 4)-monophosphatase: suhB_1, suhB_2.
  Glycerone phosphate => D-Glyceraldehyde 3-phosphate. D-Glyceraldehyde 3-phosphate <=> Glycerone phosphate (R01015, EC 5.3.1.1). Catalysed by triosephosphate isomerase (TIM): tpiA (SMSP2_00497).
  myo-Inositol 4-phosphate => myo-Inositol. myo-Inositol 4-phosphate + H2O <=> myo-Inositol + Orthophosphate (R01186, EC 3.1.3.25). Catalysed by myo-inositol-1(or 4)-monophosphatase: suhB_1, suhB_2.
